DTTP biosynthesis in Corynebacterium hiratae

Class: Pyrimidine metabolism. Proteins placed by automatic annotation (unreviewed entries).

Member: thymidylate synthase (EC 2.1.1.45). Genes: thyA (FNY97_06160, A0A553FYH1)
  dUMP + (6R)-5,10-methylene-5,6,7,8-tetrahydrofolate = 7,8-dihydrofolate + dTMP [RHEA:12104]
Member: thymidylate synthase (FAD) (EC 2.1.1.148). Genes: thyX (FNY97_01925, A0A553G3M5)
  dUMP + (6R)-5,10-methylene-5,6,7,8-tetrahydrofolate + NADPH + H(+) = dTMP + (6S)-5,6,7,8-tetrahydrofolate + NADP(+) [RHEA:29043]
